16S rRNA modification in Acidilutibacter cellobiosedens JN-28

Genome GCF_004103715.1 (Tissierellia); 11 of 16 orthologous groups present.

- RsmA, 16S rRNA A1518 and A1519 N6-dimethyltransferase RsmA/KsgA/DIM1 (COG0030; EC 2.1.1.182): EQM13_RS02630 (WP_128751878.1, 287 aa)
  adenosine(1518)/adenosine(1519) in 16S rRNA + 4 S-adenosyl-L-methionine = N(6)-dimethyladenosine(1518)/N(6)-dimethyladenosine(1519) in 16S rRNA + 4 S-adenosyl-L-homocysteine + 4 H(+)
- RsmB, 16S rRNA C967 or C1407 C5-methylase, RsmB/RsmF family (COG0144; EC 2.1.1.176): EQM13_RS08155 (WP_128752414.1, 447 aa), EQM13_RS16920 (WP_128753320.1, 452 aa)
  cytidine(967) in 16S rRNA + S-adenosyl-L-methionine = 5-methylcytidine(967) in 16S rRNA + S-adenosyl-L-homocysteine + H(+)
- RsmC, 16S rRNA G1207 or 23S rRNA G1835 methylase RsmC/RlmG (COG2813; EC 2.1.1.172;EC 2.1.1.174): EQM13_RS15720 (WP_128753171.1, 204 aa)
  guanosine(1207) in 16S rRNA + S-adenosyl-L-methionine = N(2)-methylguanosine(1207) in 16S rRNA + S-adenosyl-L-homocysteine + H(+); guanosine(1835) in 23S rRNA + S-adenosyl-L-methionine = N(2)-methylguanosine(1835) in 23S rRNA + S-adenosyl-L-homocysteine + H(+)
- RsmD, 16S rRNA G966 N2-methylase RsmD (COG0742; EC 2.1.1.171): EQM13_RS08220 (WP_114218787.1, 189 aa)
  guanosine(966) in 16S rRNA + S-adenosyl-L-methionine = N(2)-methylguanosine(966) in 16S rRNA + S-adenosyl-L-homocysteine + H(+)
- RsmE, 16S rRNA U1498 N3-methylase RsmE (COG1385; EC 2.1.1.193): EQM13_RS11440 (WP_071139001.1, 243 aa)
  uridine(1498) in 16S rRNA + S-adenosyl-L-methionine = N(3)-methyluridine(1498) in 16S rRNA + S-adenosyl-L-homocysteine + H(+)
- RsmG, 16S rRNA G527 N7-methylase RsmG (COG0357; EC 2.1.1.170): EQM13_RS18035 (WP_071141311.1, 238 aa)
  guanosine(527) in 16S rRNA + S-adenosyl-L-methionine = N(7)-methylguanosine(527) in 16S rRNA + S-adenosyl-L-homocysteine
- RmsH, 16S rRNA C1402 N4-methylase RsmH (COG0275; EC 2.1.1.199): EQM13_RS09060 (WP_071138653.1, 189 aa), EQM13_RS11085 (WP_071139163.1, 310 aa)
  cytidine(1402) in 16S rRNA + S-adenosyl-L-methionine = N(4)-methylcytidine(1402) in 16S rRNA + S-adenosyl-L-homocysteine + H(+)
- RsmI, 16S rRNA C1402 (ribose-2'-O) methylase RsmI (COG0313; EC 2.1.1.198): EQM13_RS02580 (WP_128751872.1, 278 aa)
  cytidine(1402) in 16S rRNA + S-adenosyl-L-methionine = 2'-O-methylcytidine(1402) in 16S rRNA + S-adenosyl-L-homocysteine + H(+)
- RimM, 16S rRNA maturation factor RimM (COG0806): EQM13_RS08320 (WP_114217819.1, 167 aa)
- RsuA, 16S rRNA U516 or 23S rRNA U2605 pseudouridylate synthase RsuA (COG1187; EC 5.4.99.19): EQM13_RS09070 (WP_200795937.1, 234 aa)
  uridine(516) in 16S rRNA = pseudouridine(516) in 16S rRNA
- YbeY, 16S rRNA maturation RNase YbeY (COG0319): EQM13_RS11380 (WP_128752714.1, 154 aa)
Not found in this genome: IMP4 (COG2136), Nop10 (COG2260), Tsr3 (COG2042), GAR1 (COG3277), RlmE (COG0293)
